Organism: Galactobacter caseinivorans. Proteins placed by automatic annotation (unreviewed entries).

Sub-pathway: N(2)-acetyl-L-ornithine from L-glutamate
Step 1 of 4: amino-acid N-acetyltransferase (EC 2.3.1.1); glutamate N-acetyltransferase (EC 2.3.1.35). Genes: argJ (DWQ67_07065, A0A496PKH1)
  L-glutamate + acetyl-CoA = N-acetyl-L-glutamate + CoA + H(+) [RHEA:24292]
  N(2)-acetyl-L-ornithine + L-glutamate = N-acetyl-L-glutamate + L-ornithine [RHEA:15349]
Step 2 of 4: acetylglutamate kinase (EC 2.7.2.8). Genes: argB (DWQ67_07070, A0A496PJZ6)
  N-acetyl-L-glutamate + ATP = N-acetyl-L-glutamyl 5-phosphate + ADP [RHEA:14629]
Step 3 of 4: N-acetyl-gamma-glutamyl-phosphate reductase (EC 1.2.1.38). Genes: argC (DWQ67_07060, A0A496PK11)
  N-acetyl-L-glutamate 5-semialdehyde + phosphate + NADP(+) = N-acetyl-L-glutamyl 5-phosphate + NADPH + H(+) [RHEA:21588]
Step 4 of 4: acetylornithine transaminase (EC 2.6.1.11). Genes: argD (DWQ67_07075, A0A496PK18)
  N(2)-acetyl-L-ornithine + 2-oxoglutarate = N-acetyl-L-glutamate 5-semialdehyde + L-glutamate [RHEA:18049]

Sub-pathway: carbamoyl phosphate from bicarbonate
Step 1 of 1: carbamoyl-phosphate synthase (glutamine-hydrolyzing) (EC 6.3.5.5). Genes: carA (DWQ67_05220, A0A496PKZ7)
  hydrogencarbonate + L-glutamine + 2 ATP + H2O = carbamoyl phosphate + L-glutamate + 2 ADP + phosphate + 2 H(+) [RHEA:18633]
  L-glutamine + H2O = L-glutamate + NH4(+) [RHEA:15889]
Step 1 of 1: carbamoyl-phosphate synthase (glutamine-hydrolyzing) (EC 6.3.5.5); carbamoyl-phosphate synthase (ammonia) (EC 6.3.4.16). Genes: carB (DWQ67_05215, A0A496PL96)
  hydrogencarbonate + L-glutamine + 2 ATP + H2O = carbamoyl phosphate + L-glutamate + 2 ADP + phosphate + 2 H(+) [RHEA:18633]
  hydrogencarbonate + NH4(+) + 2 ATP = carbamoyl phosphate + 2 ADP + phosphate + 2 H(+) [RHEA:18029]

Sub-pathway: L-arginine from L-ornithine and carbamoyl phosphate
Step 2 of 3: argininosuccinate synthase (EC 6.3.4.5). Genes: argG (DWQ67_03815, A0A496PKL7)
  L-citrulline + L-aspartate + ATP = 2-(N(omega)-L-arginino)succinate + AMP + diphosphate + H(+) [RHEA:10932]
Step 3 of 3: argininosuccinate lyase (EC 4.3.2.1). Genes: argH (DWQ67_07200, A0A496PK36)
  2-(N(omega)-L-arginino)succinate = fumarate + L-arginine [RHEA:24020]

Not placed at a step:
Other members. Genes: argR (DWQ67_07085, A0A496PK35)

Pathway: L-arginine biosynthesis (amino-acid biosynthesis) in Galactobacter caseinivorans.
